Gut microbiome atlas model msp_0148c: Primary bile acid biosynthesis
Organism: Veillonella infantium (metagenomic species pangenome msp_0148c)
4 reactions.
The model file names no subsystems; reactions are grouped by the subsystem or pathway that their identifiers have in BiGG, VMH, KEGG or MetaCyc, so a group may be only a fragment of its pathway.

reaction | equation | compartment | EC | gene rule | PMID
3alpha,7alpha-Dihydroxy-5beta-cholestane:NAD+ oxidoreductase | NADH + H+ + 7alpha-Hydroxy-5beta-cholestan-3-one => NAD + 5beta-Cholestane-3alpha,7alpha-diol | cytosol | 1.1.1.50, 1.1.1.53 | - | -
3alpha,7alpha-Dihydroxy-5beta-cholestane:NADP+ oxidoreductase | NADPH + H+ + 7alpha-Hydroxy-5beta-cholestan-3-one => NADP + 5beta-Cholestane-3alpha,7alpha-diol | cytosol | 1.1.1.50, 1.1.1.53 | - | -
3alpha,7alpha,12alpha-Trihydroxy-5beta-cholestane:NAD+ | NADH + H+ + 7alpha,12alpha-Dihydroxy-5beta-cholestan-3-one => NAD + 3alpha,7alpha,12alpha-Trihydroxycoprostane | cytosol | 1.1.1.50, 1.1.1.53 | - | -
3alpha,7alpha,12alpha-Trihydroxy-5beta-cholestane:NADP+ | NADPH + H+ + 7alpha,12alpha-Dihydroxy-5beta-cholestan-3-one => NADP + 3alpha,7alpha,12alpha-Trihydroxycoprostane | cytosol | 1.1.1.50, 1.1.1.53 | - | -